One subsystem of AGORA2 Clostridium sulfidigenes 113A c1, a genome-scale metabolic model of Clostridium sulfidigenes 113A c1, version 2.01: 173 reactions and 20 genes (part 2 of 2).

reaction | equation | compartment | EC | gene rule | PMID
isopentadecanoyl-phosphatidylserine decarboxylase | H+ + Phosphatidylserine (13-methyl-tetradecanoyl, iso-C15) => CO2 + Phosphatidylethanolamine (13-methyl-tetradecanoyl, iso-C15) | cytosol | 4.1.1.65 | IO99_RS14365 | -
isohexadecanoyl-1-acylglycerol-3-phosphate O-acyltransferase | 1-isohexadecanoyl-sn-glycerol 3-phosphate (14-methyl-pentadecanoyl, iso-C16) + fa6coa,Iso-C16:0 CoA Isohexadecanoyl-CoA => CoA + H+ + 1,2-diisohexadecanoyl-sn-glycerol 3-phosphate (14-methyl-pentadecanoyl, iso-C16) | cytosol | 2.3.1.51 | IO99_RS09985 or IO99_RS13475 or IO99_RS02090 | -
isohexadecanoyl-phosphatidate cytidylyltransferase | CTP + H+ + 1,2-diisohexadecanoyl-sn-glycerol 3-phosphate (14-methyl-pentadecanoyl, iso-C16) => CDP-1,2-diisohexadecanoylglycerol (14-methyl-pentadecanoyl, iso-C16) + Diphosphate | cytosol | 2.7.7.41 | IO99_RS09540 | -
isohexadecanoyl-CDPdiacylglycerol-serine O-phosphatidyltransferase | CDP-1,2-diisohexadecanoylglycerol (14-methyl-pentadecanoyl, iso-C16) + L-serine => CMP + H+ + Phosphatidylserine (14-methyl-pentadecanoyl, iso-C16) | cytosol | 2.7.8.8 | IO99_RS08545 | -
isohexadecanoyl-phosphatidylserine decarboxylase | H+ + Phosphatidylserine (14-methyl-pentadecanoyl, iso-C16) => CO2 + Phosphatidylethanolamine (14-methyl-pentadecanoyl, iso-C16) | cytosol | 4.1.1.65 | IO99_RS14365 | -
anteisopentadecanoyl-1-acylglycerol-3-phosphate O-acyltransferase | 1-anteisopentadecanoyl-sn-glycerol 3-phosphate (12-methyl-tetradecanoyl, anteiso-C15) + fa4coa,Anteiso-C15:0 CoA Anteisopentadecanoyl-CoA => CoA + H+ + 1,2-dianteisopentadecanoyl-sn-glycerol 3-phosphate (12-methyl-tetradecanoyl, anteiso-C15) | cytosol | 2.3.1.51 | IO99_RS02090 or IO99_RS13475 or IO99_RS09985 | -
anteisopentadecanoyl-phosphatidate cytidylyltransferase | CTP + H+ + 1,2-dianteisopentadecanoyl-sn-glycerol 3-phosphate (12-methyl-tetradecanoyl, anteiso-C15) => CDP-1,2-dianteisopentadecanoylglycerol (12-methyl-tetradecanoyl, anteiso-C15) + Diphosphate | cytosol | 2.7.7.41 | IO99_RS09540 | -
anteisopentadecanoyl-CDPdiacylglycerol-serine O-phosphatidyltransferase | CDP-1,2-dianteisopentadecanoylglycerol (12-methyl-tetradecanoyl, anteiso-C15) + L-serine => CMP + H+ + Phosphatidylserine (12-methyl-tetradecanoyl, anteiso-C15) | cytosol | 2.7.8.8 | IO99_RS08545 | -
anteisopentadecanoyl-phosphatidylserine decarboxylase | H+ + Phosphatidylserine (12-methyl-tetradecanoyl, anteiso-C15) => CO2 + Phosphatidylethanolamine (12-methyl-tetradecanoyl, anteiso-C15) | cytosol | 4.1.1.65 | IO99_RS14365 | -
CDP-diacylglycerol synthetase (n-C12:0) | CTP + H+ + 1,2-didodecanoyl-sn-glycerol 3-phosphate => CDP-1,2-didodecanoylglycerol + Diphosphate | cytosol | 2.7.7.41 | IO99_RS09540 | -
Phosphatidylserine syntase (n-C12:0) | CDP-1,2-didodecanoylglycerol + L-serine => CMP + H+ + phosphatidylserine (didodecanoyl, n-C12:0) | cytosol | 2.7.8.8 | IO99_RS08545 | -
Phosphatidylserine decarboxylase (n-C12:0) | H+ + phosphatidylserine (didodecanoyl, n-C12:0) => CO2 + phosphatidylethanolamine (didodecanoyl, n-C12:0) | cytosol | 4.1.1.65 | IO99_RS14365 | -
1-tetradecanoyl-sn-glycerol 3-phosphate O-acyltransferase (n-C14:0) | 1-tetradecanoyl-sn-glycerol 3-phosphate + Myristoyl-ACP (n-C14:0ACP) => acyl carrier protein + 1,2-ditetradecanoyl-sn-glycerol 3-phosphate | cytosol | 2.3.1.51 | IO99_RS09985 or IO99_RS13475 or IO99_RS02090 | -
1-tetradec-7-enoyl-sn-glycerol 3-phosphate O-acyltransferase (n-C14:1) | 1-tetradec-7-enoyl-sn-glycerol 3-phosphate + cis-tetradec-7-enoyl-[acyl-carrier protein] (n-C14:1) => acyl carrier protein + 1,2-ditetradec-7-enoyl-sn-glycerol 3-phosphate | cytosol | 2.3.1.51 | IO99_RS02090 or IO99_RS13475 or IO99_RS09985 | -
CDP-diacylglycerol synthetase (n-C14:1) | CTP + H+ + 1,2-ditetradec-7-enoyl-sn-glycerol 3-phosphate => CDP-1,2-ditetradec-7-enoylglycerol + Diphosphate | cytosol | 2.7.7.41 | IO99_RS09540 | -
Phosphatidylserine syntase (n-C14:1) | CDP-1,2-ditetradec-7-enoylglycerol + L-serine => CMP + H+ + phosphatidylserine (ditetradec-7-enoyl, n-C14:1) | cytosol | 2.7.8.8 | IO99_RS08545 | -
Phosphatidylserine decarboxylase (n-C14:1) | H+ + phosphatidylserine (ditetradec-7-enoyl, n-C14:1) => CO2 + phosphatidylethanolamine (ditetradec-7-enoyl, n-C14:1) | cytosol | 4.1.1.65 | IO99_RS14365 | -
1-hexadecanoyl-sn-glycerol 3-phosphate O-acyltransferase (n-C16:0) | 1-hexadecanoyl-sn-glycerol 3-phosphate + Palmitoyl-ACP (n-C16:0ACP) => acyl carrier protein + 1,2-dihexadecanoyl-sn-glycerol 3-phosphate | cytosol | 2.3.1.51 | IO99_RS02090 or IO99_RS09985 or IO99_RS13475 | -
1-hexadec-7-enoyl-sn-glycerol 3-phosphate O-acyltransferase (n-C16:1) | 1-hexadec-9-enoyl-sn-glycerol 3-phosphate + cis-hexadec-9-enoyl-[acyl-carrier protein] (n-C16:1) => acyl carrier protein + 1,2-dihexadec-9-enoyl-sn-glycerol 3-phosphate | cytosol | 2.3.1.51 | IO99_RS13475 or IO99_RS09985 or IO99_RS02090 | -
CDP-diacylglycerol synthetase (n-C16:1) | CTP + H+ + 1,2-dihexadec-9-enoyl-sn-glycerol 3-phosphate => CDP-1,2-dihexadec-9-enoylglycerol + Diphosphate | cytosol | 2.7.7.41 | IO99_RS09540 | -
Phosphatidylserine syntase (n-C16:1) | CDP-1,2-dihexadec-9-enoylglycerol + L-serine => CMP + H+ + phosphatidylserine (dihexadec-9-enoyl, n-C16:1) | cytosol | 2.7.8.8 | IO99_RS08545 | -
Phosphatidylserine decarboxylase (n-C16:1) | H+ + phosphatidylserine (dihexadec-9-enoyl, n-C16:1) => CO2 + phosphatidylethanolamine (dihexadec-9enoyl, n-C16:1) | cytosol | 4.1.1.65 | IO99_RS14365 | -
1-octadecanoyl-sn-glycerol 3-phosphate O-acyltransferase (n-C18:0) | 1-octadecanoyl-sn-glycerol 3-phosphate + Octadecanoyl-ACP (n-C18:0ACP) => acyl carrier protein + 1,2-dioctadecanoyl-sn-glycerol 3-phosphate | cytosol | 2.3.1.51 | IO99_RS13475 or IO99_RS09985 or IO99_RS02090 | -
1-octadec-7-enoyl-sn-glycerol 3-phosphate O-acyltransferase (n-C18:1) | 1-octadec-11-enoyl-sn-glycerol 3-phosphate + cis-octadec-11-enoyl-[acyl-carrier protein] (n-C18:1) => acyl carrier protein + 1,2-dioctadec-11-enoyl-sn-glycerol 3-phosphate | cytosol | 2.3.1.51 | IO99_RS09985 or IO99_RS13475 or IO99_RS02090 | -
CDP-diacylglycerol synthetase (n-C18:1) | CTP + H+ + 1,2-dioctadec-11-enoyl-sn-glycerol 3-phosphate => CDP-1,2-dioctadec-11-enoylglycerol + Diphosphate | cytosol | 2.7.7.41 | IO99_RS09540 | -
Phosphatidylserine syntase (n-C18:1) | CDP-1,2-dioctadec-11-enoylglycerol + L-serine => CMP + H+ + phosphatidylserine (dioctadec-11-enoyl, n-C18:1) | cytosol | 2.7.8.8 | IO99_RS08545 | -
Phosphatidylserine decarboxylase (n-C18:1) | H+ + phosphatidylserine (dioctadec-11-enoyl, n-C18:1) => CO2 + phosphatidylethanolamine (dioctadec-11-enoyl, n-C18:1) | cytosol | 4.1.1.65 | IO99_RS14365 | -
anteisopentadecanoyl-UDP-glucosyltransferase (monoglucosyl) | 1,2-Dianteisopentadecanoyl-sn-glycerol + UDPglucose <=> H+ + Monoglucosyl-1,2 dianteisopentadecanoylglycerol + UDP | cytosol | - | IO99_RS03980 | -
anteisopentadecanoyl-UDP-glucosyltransferase (diglucosyl) | Monoglucosyl-1,2 dianteisopentadecanoylglycerol + UDPglucose <=> Diglucosyl-1,2 dianteisopentadecanoylglycerol + H+ + UDP | cytosol | - | IO99_RS03980 | -
apolipoprotein N acyl transferase | Acetyl-CoA + H2O + 2,3,4,5-Tetrahydrodipicolinate <=> N Acetyl L 2 amino 6 oxopimelate + CoA | cytosol | 2.3.1.- | IO99_RS10215 | -
diacylglycerol kinase (n-C12:0) | 1,2-Diacyl-sn-glycerol (didodecanoyl, n-C12:0) + ATP => ADP + H+ + 1,2-didodecanoyl-sn-glycerol 3-phosphate | cytosol | 2.7.1.107 | IO99_RS00345 | -
diacylglycerol kinase (n-C14:0) | 1,2-Diacyl-sn-glycerol (ditetradecanoyl, n-C14:0) + ATP => ADP + H+ + 1,2-ditetradecanoyl-sn-glycerol 3-phosphate | cytosol | 2.7.1.107 | IO99_RS00345 | -
diacylglycerol kinase (n-C14:1) | 1,2-Diacyl-sn-glycerol (ditetradec-7-enoyl, n-C14:1) + ATP => ADP + H+ + 1,2-ditetradec-7-enoyl-sn-glycerol 3-phosphate | cytosol | 2.7.1.107 | IO99_RS00345 | -
diacylglycerol kinase (n-C16:0) | 1,2-Diacyl-sn-glycerol (dihexadecanoyl, n-C16:0) + ATP => ADP + H+ + 1,2-dihexadecanoyl-sn-glycerol 3-phosphate | cytosol | 2.7.1.107 | IO99_RS00345 | -
diacylglycerol kinase (n-C16:1) | 1,2-Diacyl-sn-glycerol (dihexadec-9-enoyl, n-C16:1) + ATP => ADP + H+ + 1,2-dihexadec-9-enoyl-sn-glycerol 3-phosphate | cytosol | 2.7.1.107 | IO99_RS00345 | -
diacylglycerol kinase (n-C18:0) | 1,2-Diacyl-sn-glycerol (dioctadecanoyl, n-C18:0) + ATP => ADP + H+ + 1,2-dioctadecanoyl-sn-glycerol 3-phosphate | cytosol | 2.7.1.107 | IO99_RS00345 | -
diacylglycerol kinase (n-C18:1) | 1,2-Diacyl-sn-glycerol (dioctadec-11-enoyl, n-C18:1) + ATP => ADP + H+ + 1,2-dioctadec-11-enoyl-sn-glycerol 3-phosphate | cytosol | 2.7.1.107 | IO99_RS00345 | -
Glycerophosphodiester Phosphodiesterase (Glycerophosphocholine) | sn-Glycero-3-phosphocholine + H2O => Choline + Glycerol 3-phosphate + H+ | cytosol | 3.1.4.2, 3.1.4.46 | IO99_RS09085 | -
anteisopentadecanoyl-Diacylglycerol kinase | 1,2-Dianteisopentadecanoyl-sn-glycerol + ATP => ADP + H+ + 1,2-dianteisopentadecanoyl-sn-glycerol 3-phosphate (12-methyl-tetradecanoyl, anteiso-C15) | cytosol | 2.7.1.107 | IO99_RS00345 | -
isohexadecanoyl-Diacylglycerol kinase | 1,2-Diisohexadecanoyl-sn-glycerol + ATP => ADP + H+ + 1,2-diisohexadecanoyl-sn-glycerol 3-phosphate (14-methyl-pentadecanoyl, iso-C16) | cytosol | 2.7.1.107 | IO99_RS00345 | -
isopentadecanoyl-Diacylglycerol kinase | 1,2-Diisopentadecanoyl-sn-glycerol + ATP => ADP + H+ + 1,2-diisopentadecanoyl-sn-glycerol 3-phosphate (13-methyl-tetradecanoyl, iso-C15) | cytosol | 2.7.1.107 | IO99_RS00345 | -
isotetradecanoyl-Diacylglycerol kinase | 1,2-Diisotetradecanoyl-sn-glycerol + ATP => ADP + H+ + 1,2-diisotetradecanoyl-sn-glycerol 3-phosphate (12-methyl-tridecanoyl, iso-C14) | cytosol | 2.7.1.107 | IO99_RS00345 | -
Lysophospholipase L1 (2-acylglycerophosphotidate, n-C12:0) | 1-acyl-sn-glycerol 3-phosphate(2-) + H2O => laurate + Glycerol 3-phosphate + H+ | cytosol | 3.1.1.5 | IO99_RS06550 or IO99_RS00945 | -
Lysophospholipase L1 (2-acylglycerophosphotidate, n-C14:0) | 1-tetradecanoyl-sn-glycerol 3-phosphate + H2O => Glycerol 3-phosphate + H+ + tetradecanoate (n-C14:0) | cytosol | 3.1.1.5 | IO99_RS06550 or IO99_RS00945 | -
Lysophospholipase L1 (2-acylglycerophosphotidate, n-C14:1) | 1-tetradec-7-enoyl-sn-glycerol 3-phosphate + H2O => Glycerol 3-phosphate + H+ + tetradecenoate (n-C14:1) | cytosol | 3.1.1.5 | IO99_RS06550 or IO99_RS00945 | -
Lysophospholipase L1 (2-acylglycerophosphotidate, n-C16:0) | 1-hexadecanoyl-sn-glycerol 3-phosphate + H2O => Glycerol 3-phosphate + H+ + Hexadecanoate (n-C16:0) | cytosol | 3.1.1.5 | IO99_RS06550 or IO99_RS00945 | -
Lysophospholipase L1 (2-acylglycerophosphotidate, n-C16:1) | 1-hexadec-9-enoyl-sn-glycerol 3-phosphate + H2O => Glycerol 3-phosphate + H+ + Hexadecenoate (n-C16:1) | cytosol | 3.1.1.5 | IO99_RS06550 or IO99_RS00945 | -
Lysophospholipase L1 (2-acylglycerophosphotidate, n-C18:0) | 1-octadecanoyl-sn-glycerol 3-phosphate + H2O => Glycerol 3-phosphate + H+ + octadecanoate (n-C18:0) | cytosol | 3.1.1.5 | IO99_RS06550 or IO99_RS00945 | -
Lysophospholipase L1 (2-acylglycerophosphotidate, n-C18:1) | 1-octadec-11-enoyl-sn-glycerol 3-phosphate + H2O => Glycerol 3-phosphate + H+ + octadecenoate (n-C18:1) | cytosol | 3.1.1.5 | IO99_RS06550 or IO99_RS00945 | -
Lysophospholipase L1 (2-acylglycerophosphoethanolamine, n-C12:0) | 1-Acyl-sn-glycero-3-phosphoethanolamine (n-C12:0) + H2O => laurate + sn-Glycero-3-phosphoethanolamine + H+ | cytosol | 3.1.1.5 | IO99_RS06550 or IO99_RS00945 | -
Glycerophosphodiester phosphodiesterase (Glycerophosphoethanolamine) | sn-Glycero-3-phosphoethanolamine + H2O => Ethanolamine + Glycerol 3-phosphate + H+ | cytosol | 3.1.4.46 | IO99_RS09085 | -
Lysophospholipase L1 (2-acylglycerophosphoethanolamine, n-C14:0) | 1-Acyl-sn-glycero-3-phosphoethanolamine (n-C14:0) + H2O => sn-Glycero-3-phosphoethanolamine + H+ + tetradecanoate (n-C14:0) | cytosol | 3.1.1.5 | IO99_RS00945 or IO99_RS06550 | -
Lysophospholipase L1 (2-acylglycerophosphoethanolamine, n-C14:1) | 1-Acyl-sn-glycero-3-phosphoethanolamine (n-C14:1) + H2O => sn-Glycero-3-phosphoethanolamine + H+ + tetradecenoate (n-C14:1) | cytosol | 3.1.1.5 | IO99_RS00945 or IO99_RS06550 | -
Lysophospholipase L1 (2-acylglycerophosphoethanolamine, n-C16:0) | 1-Acyl-sn-glycero-3-phosphoethanolamine (n-C16:0) + H2O => sn-Glycero-3-phosphoethanolamine + H+ + Hexadecanoate (n-C16:0) | cytosol | 3.1.1.5 | IO99_RS06550 or IO99_RS00945 | -
Lysophospholipase L1 (2-acylglycerophosphoethanolamine, n-C16:1) | 1-Acyl-sn-glycero-3-phosphoethanolamine (n-C16:1) + H2O => sn-Glycero-3-phosphoethanolamine + H+ + Hexadecenoate (n-C16:1) | cytosol | 3.1.1.5 | IO99_RS00945 or IO99_RS06550 | -
Lysophospholipase L1 (2-acylglycerophosphoethanolamine, n-C18:0) | 1-Acyl-sn-glycero-3-phosphoethanolamine (n-C18:0) + H2O => sn-Glycero-3-phosphoethanolamine + H+ + octadecanoate (n-C18:0) | cytosol | 3.1.1.5 | IO99_RS06550 or IO99_RS00945 | -
Lysophospholipase L1 (2-acylglycerophosphoethanolamine, n-C18:1) | 1-Acyl-sn-glycero-3-phosphoethanolamine (n-C18:1) + H2O => sn-Glycero-3-phosphoethanolamine + H+ + octadecenoate (n-C18:1) | cytosol | 3.1.1.5 | IO99_RS00945 or IO99_RS06550 | -
Lysophospholipase L1 (2-acylglycerophosphoglycerol, n-C12:0) | 1-Acyl-sn-glycero-3-phosphoglycerol (n-C12:0) + H2O => laurate + Glycerophosphoglycerol + H+ | cytosol | 3.1.1.5 | IO99_RS06550 or IO99_RS00945 | -
Glycerophosphodiester phosphodiesterase (Glycerophosphoglycerol) | Glycerophosphoglycerol + H2O => Glycerol 3-phosphate + Glycerol + H+ | cytosol | 3.1.4.46 | IO99_RS09085 | -
Lysophospholipase L1 (2-acylglycerophosphoglycerol, n-C14:0) | 1-Acyl-sn-glycero-3-phosphoglycerol (n-C14:0) + H2O => Glycerophosphoglycerol + H+ + tetradecanoate (n-C14:0) | cytosol | 3.1.1.5 | IO99_RS06550 or IO99_RS00945 | -
Lysophospholipase L1 (2-acylglycerophosphoglycerol, n-C14:1) | 1-Acyl-sn-glycero-3-phosphoglycerol (n-C14:1) + H2O => Glycerophosphoglycerol + H+ + tetradecenoate (n-C14:1) | cytosol | 3.1.1.5 | IO99_RS06550 or IO99_RS00945 | -
Lysophospholipase L1 (2-acylglycerophosphoglycerol, n-C16:0) | 1-Acyl-sn-glycero-3-phosphoglycerol (n-C16:0) + H2O => Glycerophosphoglycerol + H+ + Hexadecanoate (n-C16:0) | cytosol | 3.1.1.5 | IO99_RS06550 or IO99_RS00945 | -
Lysophospholipase L1 (2-acylglycerophosphoglycerol, n-C16:1) | 1-Acyl-sn-glycero-3-phosphoglycerol (n-C16:1) + H2O => Glycerophosphoglycerol + H+ + Hexadecenoate (n-C16:1) | cytosol | 3.1.1.5 | IO99_RS06550 or IO99_RS00945 | -
Lysophospholipase L1 (2-acylglycerophosphoglycerol, n-C18:0) | 1-Acyl-sn-glycero-3-phosphoglycerol (n-C18:0) + H2O => Glycerophosphoglycerol + H+ + octadecanoate (n-C18:0) | cytosol | 3.1.1.5 | IO99_RS00945 or IO99_RS06550 | -
Lysophospholipase L1 (2-acylglycerophosphoglycerol, n-C18:1) | 1-Acyl-sn-glycero-3-phosphoglycerol (n-C18:1) + H2O => Glycerophosphoglycerol + H+ + octadecenoate (n-C18:1) | cytosol | 3.1.1.5 | IO99_RS06550 or IO99_RS00945 | -
Lysophospholipase L2 (2-acylglycerophosphotidate, n-C12:0) | 2-dodecanoyl-sn-glycerol 3-phosphate + H2O => laurate + Glycerol 3-phosphate + 2 H+ | cytosol | 3.1.1.5 | IO99_RS06550 or IO99_RS00945 | -
Lysophospholipase L2 (2-acylglycerophosphotidate, n-C14:0) | 2-tetradecanoyl-sn-glycerol 3-phosphate + H2O => Glycerol 3-phosphate + 2 H+ + tetradecanoate (n-C14:0) | cytosol | 3.1.1.5 | IO99_RS00945 or IO99_RS06550 | -
Lysophospholipase L2 (2-acylglycerophosphotidate, n-C14:1) | 2-tetradec-7-enoyl-sn-glycerol 3-phosphate + H2O => Glycerol 3-phosphate + 2 H+ + tetradecenoate (n-C14:1) | cytosol | 3.1.1.5 | IO99_RS00945 or IO99_RS06550 | -
Lysophospholipase L2 (2-acylglycerophosphotidate, n-C16:0) | 2-hexadecanoyl-sn-glycerol 3-phosphate + H2O => Glycerol 3-phosphate + 2 H+ + Hexadecanoate (n-C16:0) | cytosol | 3.1.1.5 | IO99_RS06550 or IO99_RS00945 | -
Lysophospholipase L2 (2-acylglycerophosphotidate, n-C16:1) | 2-hexadec-9-enoyl-sn-glycerol 3-phosphate + H2O => Glycerol 3-phosphate + 2 H+ + Hexadecenoate (n-C16:1) | cytosol | 3.1.1.5 | IO99_RS00945 or IO99_RS06550 | -
Lysophospholipase L2 (2-acylglycerophosphotidate, n-C18:0) | 2-octadecanoyl-sn-glycerol 3-phosphate + H2O => Glycerol 3-phosphate + 2 H+ + octadecanoate (n-C18:0) | cytosol | 3.1.1.5 | IO99_RS00945 or IO99_RS06550 | -
Lysophospholipase L2 (2-acylglycerophosphotidate, n-C18:1) | 2-octadec-11-enoyl-sn-glycerol 3-phosphate + H2O => Glycerol 3-phosphate + 2 H+ + octadecenoate (n-C18:1) | cytosol | 3.1.1.5 | IO99_RS00945 or IO99_RS06550 | -
Lysophospholipase L2 (2-acylglycerophosphoethanolamine, n-C12:0) | 2-Acyl-sn-glycero-3-phosphoethanolamine (n-C12:0) + H2O => laurate + sn-Glycero-3-phosphoethanolamine + H+ | cytosol | 3.1.1.5 | IO99_RS00945 or IO99_RS06550 | -
Lysophospholipase L2 (2-acylglycerophosphoethanolamine, n-C14:0) | 2-Acyl-sn-glycero-3-phosphoethanolamine (n-C14:0) + H2O => sn-Glycero-3-phosphoethanolamine + H+ + tetradecanoate (n-C14:0) | cytosol | 3.1.1.5 | IO99_RS06550 or IO99_RS00945 | -
Lysophospholipase L2 (2-acylglycerophosphoethanolamine, n-C14:1) | 2-Acyl-sn-glycero-3-phosphoethanolamine (n-C14:1) + H2O => sn-Glycero-3-phosphoethanolamine + H+ + tetradecenoate (n-C14:1) | cytosol | 3.1.1.5 | IO99_RS06550 or IO99_RS00945 | -
Lysophospholipase L2 (2-acylglycerophosphoethanolamine, n-C16:0) | 2-Acyl-sn-glycero-3-phosphoethanolamine (n-C16:0) + H2O => sn-Glycero-3-phosphoethanolamine + H+ + Hexadecanoate (n-C16:0) | cytosol | 3.1.1.5 | IO99_RS00945 or IO99_RS06550 | -
Lysophospholipase L2 (2-acylglycerophosphoethanolamine, n-C16:1) | 2-Acyl-sn-glycero-3-phosphoethanolamine (n-C16:1) + H2O => sn-Glycero-3-phosphoethanolamine + H+ + Hexadecenoate (n-C16:1) | cytosol | 3.1.1.5 | IO99_RS00945 or IO99_RS06550 | -
Lysophospholipase L2 (2-acylglycerophosphoethanolamine, n-C18:0) | 2-Acyl-sn-glycero-3-phosphoethanolamine (n-C18:0) + H2O => sn-Glycero-3-phosphoethanolamine + H+ + octadecanoate (n-C18:0) | cytosol | 3.1.1.5 | IO99_RS00945 or IO99_RS06550 | -
Lysophospholipase L2 (2-acylglycerophosphoethanolamine, n-C18:1) | 2-Acyl-sn-glycero-3-phosphoethanolamine (n-C18:1) + H2O => sn-Glycero-3-phosphoethanolamine + H+ + octadecenoate (n-C18:1) | cytosol | 3.1.1.5 | IO99_RS06550 or IO99_RS00945 | -
Lysophospholipase L2 (2-acylglycerophosphoglycerol, n-C12:0) | 2-Acyl-sn-glycero-3-phosphoglycerol (n-C12:0) + H2O => laurate + Glycerophosphoglycerol + H+ | cytosol | 3.1.1.5 | IO99_RS06550 or IO99_RS00945 | -
Lysophospholipase L2 (2-acylglycerophosphoglycerol, n-C14:0) | 2-Acyl-sn-glycero-3-phosphoglycerol (n-C14:0) + H2O => Glycerophosphoglycerol + H+ + tetradecanoate (n-C14:0) | cytosol | 3.1.1.5 | IO99_RS00945 or IO99_RS06550 | -
Lysophospholipase L2 (2-acylglycerophosphoglycerol, n-C14:1) | 2-Acyl-sn-glycero-3-phosphoglycerol (n-C14:1) + H2O => Glycerophosphoglycerol + H+ + tetradecenoate (n-C14:1) | cytosol | 3.1.1.5 | IO99_RS06550 or IO99_RS00945 | -
Lysophospholipase L2 (2-acylglycerophosphoglycerol, n-C16:0) | 2-Acyl-sn-glycero-3-phosphoglycerol (n-C16:0) + H2O => Glycerophosphoglycerol + H+ + Hexadecanoate (n-C16:0) | cytosol | 3.1.1.5 | IO99_RS00945 or IO99_RS06550 | -
Lysophospholipase L2 (2-acylglycerophosphoglycerol, n-C16:1) | 2-Acyl-sn-glycero-3-phosphoglycerol (n-C16:1) + H2O => Glycerophosphoglycerol + H+ + Hexadecenoate (n-C16:1) | cytosol | 3.1.1.5 | IO99_RS00945 or IO99_RS06550 | -
Lysophospholipase L2 (2-acylglycerophosphoglycerol, n-C18:0) | 2-Acyl-sn-glycero-3-phosphoglycerol (n-C18:0) + H2O => Glycerophosphoglycerol + H+ + octadecanoate (n-C18:0) | cytosol | 3.1.1.5 | IO99_RS00945 or IO99_RS06550 | -
Lysophospholipase L2 (2-acylglycerophosphoglycerol, n-C18:1) | 2-Acyl-sn-glycero-3-phosphoglycerol (n-C18:1) + H2O => Glycerophosphoglycerol + H+ + octadecenoate (n-C18:1) | cytosol | 3.1.1.5 | IO99_RS00945 or IO99_RS06550 | -

Subsystem: Glycerophospholipid metabolism